MapMan bin: Amino acid metabolism > amino acid degradation > aromatic amino acids > tyrosine > homogentisate dioxygenase (HGO)
Species: Oryza sativa Japonica Group
Database: MapMan bin assignment (MapMan store resource 541)
Identifier: 4.6.8.4.2
Parent bin: Amino acid metabolism > amino acid degradation > aromatic amino acids > tyrosine

Genes assigned to this bin (1):
- LOC4339844 (homogentisate 1,2-dioxygenase-like)
